A KEGG organism pathway
Organism: Capricornis sumatraensis (Sumatran serow) (Eukaryotes > Animals > Mammals > Artiodactyla)
Derived from the reference map by orthology, which does not show that the pathway is active here.

[Interactions and regulation (reference wiring, genes placed by orthology)]
Retinoate/9-cis-Retinoic acid has lost its interaction with the complex of RXRA/RXRB/RXRG + RARB.
BCL2 inhibits BAX.
TP53 has lost its interaction with CDKN1A, GADD45A/GADD45G/GADD45B, BAX, BAK1, DDB2 and POLK.
138075950 [CYC] has lost its interaction with CASP9.
CASP9 has lost its interaction with CASP3.
APAF1 has lost its interaction with CASP9.
E2F1/E2F2/E2F3 dissociates from RB1.
The complex of MAX + MYC induces expression of the complex of CDK4/CDK6/138081396 [CDK4] + CCND1 and CKS1B/CKS2.
The complex of MAX + MYC inhibits ZBTB17.
ZBTB17 induces expression of 138081291 [CDKN2B].
138081291 [CDKN2B] inhibits the complex of CDK4/CDK6/138081396 [CDK4] + CCND1.
The complex of CDK4/CDK6/138081396 [CDK4] + CCND1 phosphorylates RB1.
CKS1B/CKS2 activates SKP2.
SKP2 inhibits CDKN1B.
CDKN1B inhibits the complex of CCNE2/CCNE1 + CDK2.
The complex of CCNE2/CCNE1 + CDK2 phosphorylates RB1.
LAMC1 group (LAMC1, LAMB1, LAMA2, LAMA1, FN1, COL4A6, COL4A5, COL4A3, COL4A4, COL4A1, COL4A2, LAMA5, LAMA3, LAMA4, LAMB3, LAMB4, LAMC2, LAMC3) activates the complex of ITGB1 + ITGA2B group (ITGA2B, ITGA2, ITGA3, ITGA6, ITGAV).
The complex of ITGB1 + ITGA2B group activates PTK2.
PTK2 activates PIK3CB group (PIK3CB, PIK3CA, PIK3CD, PIK3R3, PIK3R2, PIK3R1).
PIK3CB group is linked to AKT3/AKT1/AKT2 via Phosphatidylinositol-3,4,5-trisphosphate.
AKT3/AKT1/AKT2 activates CHUK/IKBKB/IKBKG by phosphorylation.
CHUK/IKBKB/IKBKG phosphorylates NFKBIA.
NFKBIA dissociates from NFKB1/RELA.
NFKB1/RELA induces expression of CCND1, BIRC2 group (BIRC2, BIRC3, XIAP, BIRC7, 138089588 [XIAP]), BCL2L1/138075465 [BCL2L1], TRAF1 group (TRAF1, TRAF2, TRAF3, TRAF6, TRAF4, TRAF5), PTGS2 and NOS2.
PTEN has lost its interaction with Phosphatidylinositol-3,4,5-trisphosphate.

[Genes]
PIK3CB (138077632): phosphatidylinositol-4,5-bisphosphate 3-kinase catalytic subunit alpha/beta/delta [K00922; EC 2.7.1.153]
PIK3CA (138078664): phosphatidylinositol-4,5-bisphosphate 3-kinase catalytic subunit alpha/beta/delta [K00922; EC 2.7.1.153]
PIK3CD (138090579): phosphatidylinositol-4,5-bisphosphate 3-kinase catalytic subunit alpha/beta/delta [K00922; EC 2.7.1.153]
PTEN (138070131): phosphatidylinositol-3,4,5-trisphosphate 3-phosphatase and dual-specificity protein phosphatase PTEN [K01110; EC 3.1.3.16, 3.1.3.48, 3.1.3.67]
FHIT (138087441): bis(5'-adenosyl)-triphosphatase [K01522; EC 3.6.1.29]
APAF1 (138078458): apoptotic protease-activating factor [K02084]
CDK4 (138077762): cyclin-dependent kinase 4 [K02089; EC 2.7.11.22]
138081396: cyclin-dependent kinase 4 [K02089; EC 2.7.11.22]
CDK6 (138080151): cyclin-dependent kinase 6 [K02091; EC 2.7.11.22]
BAX (138096329): apoptosis regulator BAX [K02159]
BCL2 (138097671): apoptosis regulator Bcl-2 [K02161]
CASP3 (138078050): caspase 3 [K02187; EC 3.4.22.56]
CDK2 (138077816): cyclin-dependent kinase 2 [K02206; EC 2.7.11.22]
CKS1B (138074065): cyclin-dependent kinase regulatory subunit CKS1 [K02219]
CKS2 (138081461): cyclin-dependent kinase regulatory subunit CKS1 [K02219]
NFKB1 (138082416): nuclear factor NF-kappa-B p105 subunit [K02580]
PIK3R3 (138072990): phosphoinositide-3-kinase regulatory subunit alpha/beta/delta [K02649]
PIK3R2 (138085299): phosphoinositide-3-kinase regulatory subunit alpha/beta/delta [K02649]
PIK3R1 (138094606): phosphoinositide-3-kinase regulatory subunit alpha/beta/delta [K02649]
TRAF1 (138081186): TNF receptor-associated factor 1 [K03172]
TRAF2 (138092798): TNF receptor-associated factor 2 [K03173; EC 2.3.2.27]
TRAF3 (138095161): TNF receptor-associated factor 3 [K03174]
TRAF6 (138092692): TNF receptor-associated factor 6 [K03175; EC 2.3.2.27]
POLK (138074468): DNA polymerase kappa [K03511; EC 2.7.7.7]
SKP2 (138094572): F-box and leucine-rich repeat protein 1 (S-phase kinase-associated protein 2) [K03875]
MYC (138088435): Myc proto-oncogene protein [K04377]
CASP9 (138090208): caspase 9 [K04399; EC 3.4.22.62]
GADD45A (138072961): growth arrest and DNA-damage-inducible protein [K04402]
GADD45G (138081121): growth arrest and DNA-damage-inducible protein [K04402]
GADD45B (138085481): growth arrest and DNA-damage-inducible protein [K04402]
TP53 (138083162): tumor protein p53 [K04451]
MAX (138072855): Max protein [K04453]
AKT3 (138090166): RAC serine/threonine-protein kinase [K04456; EC 2.7.11.1]
AKT1 (138095368): RAC serine/threonine-protein kinase [K04456; EC 2.7.11.1]
AKT2 (138095815): RAC serine/threonine-protein kinase [K04456; EC 2.7.11.1]
CHUK (138070119): inhibitor of nuclear factor kappa-B kinase subunit alpha [K04467; EC 2.7.11.10]
CCND1 (138082879): G1/S-specific cyclin-D1 [K04503]
138075465: Bcl-2-like 1 (apoptosis regulator Bcl-X) [K04570]
BCL2L1 (138091252): Bcl-2-like 1 (apoptosis regulator Bcl-X) [K04570]
138081291: cyclin-dependent kinase inhibitor 2B [K04685]
XIAP (138071198): E3 ubiquitin-protein ligase XIAP [K04725; EC 2.3.2.27]
138089588: E3 ubiquitin-protein ligase XIAP [K04725; EC 2.3.2.27]
NFKBIA (138095131): NF-kappa-B inhibitor alpha [K04734]
RELA (138083029): transcription factor p65 [K04735]
LAMC1 (138090615): laminin, gamma 1 [K05635]
LAMB1 (138080142): laminin, beta 1 [K05636]
LAMA2 (138089558): laminin, alpha 1/2 [K05637]
LAMA1 (138097481): laminin, alpha 1/2 [K05637]
FN1 (138076732): fibronectin 1 [K05717]
ITGB1 (138091723): integrin beta 1 [K05719]
PTK2 (138088546): focal adhesion kinase 1 [K05725; EC 2.7.10.2]
COL4A6 (138071118): collagen type IV alpha [K06237]
COL4A5 (138072038): collagen type IV alpha [K06237]
COL4A3 (138075613): collagen type IV alpha [K06237]
COL4A4 (138077026): collagen type IV alpha [K06237]
COL4A1 (138088977): collagen type IV alpha [K06237]
COL4A2 (138089130): collagen type IV alpha [K06237]
LAMA5 (138091145): laminin, alpha 3/5 [K06240]
LAMA3 (138097545): laminin, alpha 3/5 [K06240]
LAMA4 (138089627): laminin, alpha 4 [K06241]
LAMB3 (138090401): laminin, beta 3 [K06244]
LAMB4 (138079693): laminin, beta 4 [K06245]
LAMC2 (138090754): laminin, gamma 2 [K06246]
LAMC3 (138074138): laminin, gamma 3 [K06247]
ITGA2B (138083814): integrin alpha 2B [K06476]
ITGA2 (138094324): integrin alpha 2 [K06481]
ITGA3 (138083281): integrin alpha 3 [K06482]
ITGA6 (138076742): integrin alpha 6 [K06485]
ITGAV (138075964): integrin alpha V [K06487]
RB1 (138088990): retinoblastoma-associated protein [K06618]
E2F3 (138069709): transcription factor E2F3 [K06620]
CDKN1B (138078462): cyclin-dependent kinase inhibitor 1B [K06624]
CDKN1A (138098057): cyclin-dependent kinase inhibitor 1A [K06625]
CCNE2 (138088588): G1/S-specific cyclin-E1 [K06626]
CCNE1 (138096666): G1/S-specific cyclin-E1 [K06626]
IKBKB (138077783): inhibitor of nuclear factor kappa-B kinase subunit beta [K07209; EC 2.7.11.10]
IKBKG (138071406): inhibitor of nuclear factor kappa-B kinase subunit gamma [K07210]
RXRA (138092327): retinoid X receptor alpha [K08524]
RXRB (138098017): retinoid X receptor beta [K08525]
RXRG (138073248): retinoid X receptor gamma [K08526]
RARB (138079232): retinoic acid receptor beta [K08528]
138075950: cytochrome c 2 [K08738]
E2F2 (138077035): transcription factor E2F2 [K09389]
TRAF4 (138083784): TNF receptor-associated factor 4 [K09848]
TRAF5 (138090801): TNF receptor-associated factor 5 [K09849]
DDB2 (138093258): DNA damage-binding protein 2 [K10140]
ZBTB17 (138090413): zinc finger and BTB domain-containing protein 17 [K10500]
PTGS2 (138090402): prostaglandin-endoperoxide synthase 2 [K11987; EC 1.14.99.1]
NOS2 (138082743): nitric-oxide synthase, inducible [K13241; EC 1.14.13.39]
BAK1 (138069441): Bcl-2 homologous antagonist/killer [K14021]
BIRC2 (138092359): baculoviral IAP repeat-containing protein 2/3 [K16060]
BIRC3 (138092468): baculoviral IAP repeat-containing protein 2/3 [K16060]
BIRC7 (138091862): baculoviral IAP repeat-containing protein 7/8 [K16061]
E2F1 (138091235): transcription factor E2F1 [K17454]

The pathway described above: Small cell lung cancer - Capricornis sumatraensis (Sumatran serow)
KEGG pathway csum05222
Class: Human Diseases > Cancer: specific types
